1-deoxy-D-xylulose 5-phosphate biosynthesis in Stutzerimonas stutzeri ATCC 17588 = LMG 11199

Class: Metabolic intermediate biosynthesis. Proteins placed by automatic annotation (unreviewed entries).

Sub-pathway: 1-deoxy-D-xylulose 5-phosphate from D-glyceraldehyde 3-phosphate and pyruvate
Step 1 of 1: 1-deoxy-D-xylulose-5-phosphate synthase (EC 2.2.1.7). Genes: dxs (PSTAB_3665, F8H1S9)
  D-glyceraldehyde 3-phosphate + pyruvate + H(+) = 1-deoxy-D-xylulose 5-phosphate + CO2 [RHEA:12605]
